Pathway: Other types of O-glycan biosynthesis - Alligator sinensis (Chinese alligator)
KEGG pathway asn00514
Organism: Alligator sinensis (Chinese alligator) (Eukaryotes > Animals > Reptiles > Crocodylia)
Projected from a reference pathway through KEGG orthologs, so not all of it need apply to this organism.
Class: Metabolism > Glycan biosynthesis and metabolism

O-linked glycosylation is the attachment of monosaccharides to the hydroxyl groups of amino acids, mostly serine and threonine, and is found in eukaryotes, archaea and bacteria. O-glycans exhibit diverse types of modifications where the innermost monosaccharide is N-acetylgalactosamine (map00512), mannose in mammals (map00515), and others (this map) including N-acetylglucosamine, fucose, glucose, galactose, mannose in yeast and arabinose in plants.

Reactions:
  UDP-alpha-D-galactose + Procollagen 5-hydroxy-L-lysine <=> UDP + 5-(D-Galactosyloxy)-L-lysine-procollagen (R03380, EC 2.4.1.50). Catalysed by collagen beta-1,O-galactosyltransferase: COLGALT2 (102378832), COLGALT1 (102384904); lysyl hydroxylase/galactosyltransferase/glucosyltransferase: 102379166.
  UDP-glucose + 5-(D-Galactosyloxy)-L-lysine-procollagen <=> UDP + 1,2-D-Glucosyl-5-D-(galactosyloxy)-L-lysine-procollagen (R04491, EC 2.4.1.66). Catalysed by lysyl hydroxylase/galactosyltransferase/glucosyltransferase: 102379166.
  UDP-N-acetyl-D-galactosamine + [Protein]-L-serine <=> UDP + Tn antigen (R05907, EC 2.4.1.41). Catalysed by polypeptide N-acetylgalactosaminyltransferase: GALNT9 (102368755), GALNT15 (102368853), GALNT17 (102369069), GALNT6 (102369675), GALNT13 (102373395), 102373435, GALNT7 (102376281), GALNT10 (102376450), GALNTL6 (102376533), GALNT18 (102377113), GALNT1 (102377686), GALNT11 (102378935), GALNT16 (102380254), GALNT5 (102382868), GALNT12 (102384763), GALNT14 (102384828), GALNT2 (102385162), GALNT8 (102388198), GALNT3 (102388203).
  UDP-D-galactose + Tn antigen <=> UDP + Thomsen-Friedenreich antigen (R05908, EC 2.4.1.122). Catalysed by glycoprotein-N-acetylgalactosamine 3-beta-galactosyltransferase: C1GALT1 (102369056), 102388479, 112548131; C1GALT1-specific chaperone 1: C1GALT1C1 (102373998).
  Dolichyl phosphate D-mannose + [Protein]-L-serine <=> Dolichyl phosphate + G13027 (R07620, EC 2.4.1.109). Catalysed by dolichyl-phosphate-mannose-protein mannosyltransferase: POMT2 (102373766), POMT1 (102375614).
  UDP-D-xylose + G13051 <=> UDP + G03532 (R09290, EC 2.4.2.42). Catalysed by UDP-D-xylose:beta-D-glucoside alpha-1,3-D-xylosyltransferase: GXYLT1 (102379806), GXYLT2 (102385178).
  GDP-L-fucose + [Protein]-L-serine <=> GDP + G13052 (R09295, EC 2.4.1.221). Catalysed by peptide-O-fucosyltransferase: POFUT2 (102373385), POFUT1 (102378150).
  UDP-N-acetyl-D-glucosamine + G13052 <=> UDP + G13053 (R09296, EC 2.4.1.222). Catalysed by fringe: LFNG (102381094), RFNG (102386399), MFNG (102388348).
  CMP-N-acetylneuraminate + G13054 <=> CMP + G05914 (R09297, EC 2.4.3.6). Catalysed by N-acetyllactosaminide alpha-2,3-sialyltransferase (sialyltransferase 6): ST3GAL3 (102387225).
  CMP-N-acetylneuraminate + G13054 <=> CMP + G10982 (R09298, EC 2.4.3.1). Catalysed by beta-galactoside alpha-2,6-sialyltransferase (sialyltransferase 1): ST6GAL1 (102373489); beta-galactoside alpha-2,6-sialyltransferase (sialyltransferase 2): ST6GAL2 (102372316).
  UDP-D-galactose + G13053 <=> UDP + G13054 (R09299, EC 2.4.1.-). Catalysed by beta-1,4-galactosyltransferase 1: B4GALT1 (102372956); beta-1,4-galactosyltransferase 2: B4GALT2 (102376584); beta-1,4-galactosyltransferase 3: 102370415, 102371026, B4GALT3 (102388067).
  UDP-N-acetyl-D-glucosamine + [Protein]-L-serine <=> UDP + G12573 (R09304, EC 2.4.1.255). Catalysed by protein O-GlcNAc transferase: OGT (102387350); EGF domain-specific O-GlcNAc transferase: EOGT (102381905).
  UDP-D-glucose + [Protein]-L-serine <=> UDP + G13051 (R09315, EC 2.4.1.376). Catalysed by EGF-domain serine glucosyl/xylosyltransferase: POGLUT1 (102370297).
  UDP-D-glucose + G13052 <=> UDP + G10981 (R09316, EC 2.4.1.-). Catalysed by UDP-glucose:O-linked fucose beta-1,3-glucosyltransferase: B3GLCT (102372250).
  UDP-D-xylose + G03532 <=> UDP + G10913 (R12637, EC 2.4.2.62). Catalysed by xylosyl alpha-1,3-xylosyltransferase: XXYLT1 (102370903).

Other genes on the map:
  POFUT3 (102382689): peptide-O-fucosyltransferase [K09669; EC 2.4.1.221]
  POFUT4 (102382273): peptide-O-fucosyltransferase [K11257; EC 2.4.1.221]
